Organism: Sphingobium boeckii. Proteins placed by automatic annotation (unreviewed entries).

Sub-pathway: GMP from XMP (L-Gln route)
Step 1 of 1: GMP synthase (glutamine-hydrolyzing) (EC 6.3.5.2). Genes: guaA (FHS49_003702, A0A7W9AL29)
  XMP + L-glutamine + ATP + H2O = GMP + L-glutamate + AMP + diphosphate + 2 H(+) [RHEA:11680]

Pathway: GMP biosynthesis (purine metabolism) in Sphingobium boeckii.
